Multi-process regulation > circadian clock system > evening element regulation > clock factor (REVEILLE)
Glycine max, MapMan bin assignment (MapMan store resource 533)

Identifier: 27.1.6.2
Parent bin: Multi-process regulation > circadian clock system > evening element regulation

Genes assigned to this bin (12):
LOC100783949 LOC100797466 glyma.09g255300 MYB136 LOC100783482 MYB118 LOC100791774 LOC100807156 MYB133 LOC100794389 LOC778090 LOC778166
